Triacylglycerol biosynthesis in Hypsizygus marmoreus

Class: Glycerolipid metabolism. Proteins placed by automatic annotation (unreviewed entries).

Member: diacylglycerol O-acyltransferase (EC 2.3.1.20). Genes: DGAT2B (Hypma_000231, A0A369JB15)
  an acyl-CoA + a 1,2-diacyl-sn-glycerol = a triacyl-sn-glycerol + CoA [RHEA:10868]
